One subsystem of EMBL GEMs Alicyclobacillus pomorum DSM 14955, a genome-scale metabolic model of Alicyclobacillus pomorum DSM 14955: 3 reactions and 5 genes.
The model file names no subsystems; reactions are grouped by the subsystem or pathway that their identifiers have in BiGG, VMH, KEGG or MetaCyc, so a group may be only a fragment of its pathway.

reaction | equation | compartment | EC | gene rule | PMID
Fatty acid  CoA ligase  hexadecanoate | ATP + CoA + Hexadecanoate (n-C16:0) -> AMP + Palmitoyl-CoA (n-C16:0CoA) + Diphosphate | cytosol | 6.2.1.3 | WP_026963459.1 or WP_026965080.1 or WP_026965239.1 or WP_051374854.1 or WP_084453688.1 | -
Fatty acid  CoA ligase  hexadecenoate | ATP + CoA + Hexadecenoate (n-C16:1) -> AMP + Hexadecenoyl-CoA (n-C16:1CoA) + Diphosphate | cytosol | - | WP_026963459.1 or WP_026965080.1 or WP_026965239.1 | -
Fatty acid  CoA ligase  octadecenoate | ATP + CoA + Octadecenoate (n-C18:1) -> AMP + Octadecenoyl-CoA (n-C18:1CoA) + Diphosphate | cytosol | - | WP_026963459.1 or WP_026965080.1 or WP_026965239.1 | -

Subsystem: Fatty acid activation